L-methionine biosynthesis via de novo pathway in Sulfitobacter marinus

Class: Amino-acid biosynthesis. Proteins placed by automatic annotation (unreviewed entries).

Sub-pathway: L-homoserine from L-aspartate
Step 1 of 3: aspartate kinase (EC 2.7.2.4). Genes: SAMN04488040_1432 (A0A1I6RRQ6)
  L-aspartate + ATP = 4-phospho-L-aspartate + ADP [RHEA:23776]
Step 2 of 3: aspartate-semialdehyde dehydrogenase (EC 1.2.1.11). Genes: asd (SAMN04488040_2282, A0A1I6TII7)
  L-aspartate 4-semialdehyde + phosphate + NADP(+) = 4-phospho-L-aspartate + NADPH + H(+) [RHEA:24284]

Sub-pathway: O-acetyl-L-homoserine from L-homoserine
Step 1 of 1: homoserine O-acetyltransferase (EC 2.3.1.31). Genes: metAA (SAMN04488040_0787, A0A1I6QLF3)
  L-homoserine + acetyl-CoA = O-acetyl-L-homoserine + CoA [RHEA:13701]

Not placed at a step:
Other members. Genes: SAMN04488040_0250 (A0A1I6PN39)
